Organism: Alkalilimnicola ehrlichii MLHE-1. Proteins placed by automatic annotation (unreviewed entries).

Other members. Genes: Mlg_2484 (Q0A5R3)

Pathway: poly-(R)-3-hydroxybutanoate biosynthesis (biopolymer metabolism) in Alkalilimnicola ehrlichii MLHE-1.
